Protein homeostasis > ubiquitin-proteasome system > membrane-associated protein degradation > lipid droplet-associated protein degradation (LDAD)
Solanum lycopersicum, MapMan bin assignment (MapMan store resource 539)

Identifier: 19.2.4.4
Parent bin: Protein homeostasis > ubiquitin-proteasome system > membrane-associated protein degradation
Child terms with annotated genes: Protein homeostasis > ubiquitin-proteasome system > membrane-associated protein degradation > lipid droplet-associated protein degradation (LDAD) > substrate-to-CDC48 bridging factor (PUX10) (2)

Protein homeostasis > ubiquitin-proteasome system > membrane-associated protein degradation > lipid droplet-associated protein degradation (LDAD) > substrate-to-CDC48 bridging factor (PUX10) (2):
LOC101263734, LOC101268209
